One subsystem of AGORA2 Anaerostipes hadrus ERR1022423, a genome-scale metabolic model of Anaerostipes hadrus ERR1022423, version 2.01: 88 reactions and 6 genes.

1. 3-oxoacyl-[acyl-carrier-protein] synthase (n-C10:0), EC 2.3.1.41
   H+ + Malonyl-[acyl-carrier protein] + Octanoyl-ACP (n-C8:0ACP) -> 3-Oxodecanoyl-[acyl-carrier protein] + acyl carrier protein + CO2  (cytosol)
   Genes: ERR1022423.contigs.RAST.CDS.235 and ERR1022423.contigs.RAST.CDS.1276
   MetaNetX MNXR81380

2. 3-oxoacyl-[acyl-carrier-protein] reductase (n-C10:0), EC 1.1.1.100
   3-Oxodecanoyl-[acyl-carrier protein] + H+ + NADPH <-> (R)-3-Hydroxydecanoyl-[acyl-carrier protein] + NADP+  (cytosol)
   Genes: ERR1022423.contigs.RAST.CDS.2914 or ERR1022423.contigs.RAST.CDS.236
   MetaNetX MNXR68183

3. 10-methyl-undecanoyl-ACPmalonyl-[acyl-carrier-protein] C-acyltransferase (decarboxylating), EC 2.3.1.41
   10-methyl-undecanoyl-ACP + H+ + Malonyl-[acyl-carrier protein] -> 12-methyl-3-oxo-tridecanoyl-ACP + acyl carrier protein + CO2  (cytosol)
   Genes: ERR1022423.contigs.RAST.CDS.235 and ERR1022423.contigs.RAST.CDS.1276
   MetaNetX MNXR47572

4. 12-methyl-3-oxo-tridecanoyl-ACPNADP+ oxidoreductase, EC 1.1.1.100
   12-methyl-3-oxo-tridecanoyl-ACP + H+ + NADPH <-> 12-methyl-3-hydroxy-tridecanoyl-ACP + NADP+  (cytosol)
   Genes: ERR1022423.contigs.RAST.CDS.2914 or ERR1022423.contigs.RAST.CDS.236
   MetaNetX MNXR27700

5. 3-oxoacyl-[acyl-carrier-protein] synthase (n-C12:0), EC 2.3.1.41
   Decanoyl-ACP (n-C10:0ACP) + H+ + Malonyl-[acyl-carrier protein] -> 3-Oxododecanoyl-[acyl-carrier protein] + acyl carrier protein + CO2  (cytosol)
   Genes: ERR1022423.contigs.RAST.CDS.1276 and ERR1022423.contigs.RAST.CDS.235
   MetaNetX MNXR81381

6. 3-oxoacyl-[acyl-carrier-protein] reductase (n-C12:0), EC 1.1.1.100
   3-Oxododecanoyl-[acyl-carrier protein] + H+ + NADPH <-> (R)-3-Hydroxydodecanoyl-[acyl-carrier protein] + NADP+  (cytosol)
   Genes: ERR1022423.contigs.RAST.CDS.2914 or ERR1022423.contigs.RAST.CDS.236
   MetaNetX MNXR68184

7. 12-methyl-tridecanoyl-ACPmalonyl-[acyl-carrier-protein] C-acyltransferase (decarboxylating), EC 2.3.1.41
   12-methyl-tridecanoyl-ACP + H+ + Malonyl-[acyl-carrier protein] -> 14-methyl-3-oxo-pentadecanoyl-ACP + acyl carrier protein + CO2  (cytosol)
   Genes: ERR1022423.contigs.RAST.CDS.1276 and ERR1022423.contigs.RAST.CDS.235
   MetaNetX MNXR47573

8. 14-methyl-3-oxo-pentadecanoyl-ACPNADP+ oxidoreductase, EC 1.1.1.100
   14-methyl-3-oxo-pentadecanoyl-ACP + H+ + NADPH <-> 14-methyl-3-hydroxy-pentadecanoyl-ACP + NADP+  (cytosol)
   Genes: ERR1022423.contigs.RAST.CDS.236 or ERR1022423.contigs.RAST.CDS.2914
   MetaNetX MNXR27704

9. 3-oxoacyl-[acyl-carrier-protein] synthase (n-C14:0), EC 2.3.1.41
   Dodecanoyl-ACP (n-C12:0ACP) + H+ + Malonyl-[acyl-carrier protein] -> 3-Oxotetradecanoyl-[acyl-carrier protein] + acyl carrier protein + CO2  (cytosol)
   Genes: ERR1022423.contigs.RAST.CDS.235 and ERR1022423.contigs.RAST.CDS.1276
   MetaNetX MNXR81382

10. 3-oxoacyl-[acyl-carrier-protein] reductase (n-C14:0), EC 1.1.1.100
   3-Oxotetradecanoyl-[acyl-carrier protein] + H+ + NADPH <-> (R)-3-Hydroxytetradecanoyl-[acyl-carrier protein] + NADP+  (cytosol)
   Genes: ERR1022423.contigs.RAST.CDS.2914 or ERR1022423.contigs.RAST.CDS.236
   MetaNetX MNXR68185

11. 3-oxoacyl-[acyl-carrier-protein] synthase (n-C16:0), EC 2.3.1.41
   H+ + Malonyl-[acyl-carrier protein] + Myristoyl-ACP (n-C14:0ACP) -> 3-Oxohexadecanoyl-[acyl-carrier protein] + acyl carrier protein + CO2  (cytosol)
   Genes: ERR1022423.contigs.RAST.CDS.1276 and ERR1022423.contigs.RAST.CDS.235
   MetaNetX MNXR81383

12. 3-oxoacyl-[acyl-carrier-protein] reductase (n-C16:0), EC 1.1.1.100
   3-Oxohexadecanoyl-[acyl-carrier protein] + H+ + NADPH <-> R-3-hydroxypalmitoyl-[acyl-carrier protein] + NADP+  (cytosol)
   Genes: ERR1022423.contigs.RAST.CDS.2914 or ERR1022423.contigs.RAST.CDS.236
   MetaNetX MNXR68186

13. 3-oxoacyl-[acyl-carrier-protein] synthase (n-C18:0), EC 2.3.1.41
   H+ + Malonyl-[acyl-carrier protein] + Palmitoyl-ACP (n-C16:0ACP) -> 3-Oxooctadecanoyl-[acyl-carrier protein] + acyl carrier protein + CO2  (cytosol)
   Genes: ERR1022423.contigs.RAST.CDS.235 and ERR1022423.contigs.RAST.CDS.1276
   MetaNetX MNXR79893

14. 3-oxoacyl-[acyl-carrier-protein] reductase (n-C18:0), EC 1.1.1.100
   3-Oxooctadecanoyl-[acyl-carrier protein] + H+ + NADPH <-> (R)-3-Hydroxyoctadecanoyl-[acyl-carrier protein] + NADP+  (cytosol)
   Genes: ERR1022423.contigs.RAST.CDS.236 or ERR1022423.contigs.RAST.CDS.2914
   MetaNetX MNXR27735

15. 2-methylpropionyl-ACPmalonyl-[acyl-carrier-protein] C-acyltransferase (decarboxylating), EC 2.3.1.41
   2-methylpropionyl-ACP,isobutyryl-ACP + H+ + Malonyl-[acyl-carrier protein] -> 4-methyl-3-oxo-pentanoyl-ACP + acyl carrier protein + CO2  (cytosol)
   Genes: ERR1022423.contigs.RAST.CDS.235 and ERR1022423.contigs.RAST.CDS.1276
   MetaNetX MNXR47568

16. 4-methyl-3-oxo-pentanoyl-ACPNADP+ oxidoreductase, EC 1.1.1.100
   4-methyl-3-oxo-pentanoyl-ACP + H+ + NADPH <-> 4-methyl-3-hydroxy-pentanoyl-ACP + NADP+  (cytosol)
   Genes: ERR1022423.contigs.RAST.CDS.2914 or ERR1022423.contigs.RAST.CDS.236
   MetaNetX MNXR27684

17. 3-methylbutanoyl-ACPmalonyl-[acyl-carrier-protein] C-acyltransferase (decarboxylating), EC 2.3.1.41
   3-methylbutanoyl-ACP,isovaleryl-ACP + H+ + Malonyl-[acyl-carrier protein] -> 5-methyl-3-oxo-hexanoyl-ACP + acyl carrier protein + CO2  (cytosol)
   Genes: ERR1022423.contigs.RAST.CDS.1276 and ERR1022423.contigs.RAST.CDS.235
   MetaNetX MNXR47561

18. 5-methyl-3-oxo-hexanoyl-ACPNADP+ oxidoreductase, EC 1.1.1.100
   5-methyl-3-oxo-hexanoyl-ACP + H+ + NADPH <-> 5-methyl-3-hydroxy-hexanoyl-ACP + NADP+  (cytosol)
   Genes: ERR1022423.contigs.RAST.CDS.2914 or ERR1022423.contigs.RAST.CDS.236
   MetaNetX MNXR27659

19. 5-methyl-3-hydroxy-hexanoyl-ACP hydro-lyase, EC 4.2.1.59
   5-methyl-3-hydroxy-hexanoyl-ACP -> 5-methyl-trans-hex-2-enoyl-ACP + H2O  (cytosol)
   MetaNetX MNXR27660

20. 5mthex2eACP[c][e]:nad[c]P+ oxidoreductase (A-specific), EC 1.3.1.10
   5-methyl-trans-hex-2-enoyl-ACP + H+ + NADPH -> 5-methyl-hexanoyl-ACP + NADP+  (cytosol)
   MetaNetX MNXR27661

21. 5-methyl-hexanoyl-ACPmalonyl-[acyl-carrier-protein] C-acyltransferase (decarboxylating), EC 2.3.1.41
   5-methyl-hexanoyl-ACP + H+ + Malonyl-[acyl-carrier protein] -> 7-methyl-3-oxo-octanoyl-ACP + acyl carrier protein + CO2  (cytosol)
   Genes: ERR1022423.contigs.RAST.CDS.1276 and ERR1022423.contigs.RAST.CDS.235
   MetaNetX MNXR47562

22. 7-methyl-3-oxo-octanoyl-ACPNADP+ oxidoreductase, EC 1.1.1.100
   7-methyl-3-oxo-octanoyl-ACP + H+ + NADPH <-> 7-methyl-3-hydroxy-octanoyl-ACP + NADP+  (cytosol)
   Genes: ERR1022423.contigs.RAST.CDS.2914 or ERR1022423.contigs.RAST.CDS.236
   MetaNetX MNXR27663

23. 7-methyl-3-hydroxy-octanoyl-ACP hydro-lyase, EC 4.2.1.59
   7-methyl-3-hydroxy-octanoyl-ACP -> 7-methyl-trans-oct-2-enoyl-ACP + H2O  (cytosol)
   MetaNetX MNXR27664

24. 7-methyl-trans-oct-2-enoyl-ACPNAD+ oxidoreductase (A-specific), EC 1.3.1.9
   7-methyl-trans-oct-2-enoyl-ACP + H+ + NADH -> 7-methyl-octanoyl-ACP + NAD+  (cytosol)
   MetaNetX MNXR27714

25. 7-methyl-octanoyl-ACPmalonyl-[acyl-carrier-protein] C-acyltransferase (decarboxylating), EC 2.3.1.41
   7-methyl-octanoyl-ACP + H+ + Malonyl-[acyl-carrier protein] -> 9-methyl-3-oxo-decanoyl-ACP + acyl carrier protein + CO2  (cytosol)
   Genes: ERR1022423.contigs.RAST.CDS.1276 and ERR1022423.contigs.RAST.CDS.235
   MetaNetX MNXR47563

26. 9-methyl-3-oxo-decanoyl-ACPNADP+ oxidoreductase, EC 1.1.1.100
   9-methyl-3-oxo-decanoyl-ACP + H+ + NADPH <-> 9-methyl-3-hydroxy-decanoyl-ACP + NADP+  (cytosol)
   Genes: ERR1022423.contigs.RAST.CDS.2914 or ERR1022423.contigs.RAST.CDS.236
   MetaNetX MNXR27667

27. 9-methyl-3-hydroxy-decanoyl-ACP hydro-lyase, EC 4.2.1.59
   9-methyl-3-hydroxy-decanoyl-ACP -> 9-methyl-trans-dec-2-enoyl-ACP + H2O  (cytosol)
   MetaNetX MNXR27668

28. 9-methyl-trans-dec-2-enoyl-ACPNAD+ oxidoreductase (A-specific), EC 1.3.1.9
   9-methyl-trans-dec-2-enoyl-ACP + H+ + NADH -> 9-methyl-decanoyl-ACP + NAD+  (cytosol)
   MetaNetX MNXR27715

29. 9-methyl-decanoyl-ACPmalonyl-[acyl-carrier-protein] C-acyltransferase (decarboxylating), EC 2.3.1.41
   9-methyl-decanoyl-ACP + H+ + Malonyl-[acyl-carrier protein] -> 11-methyl-3-oxo-dodecanoyl-ACP + acyl carrier protein + CO2  (cytosol)
   Genes: ERR1022423.contigs.RAST.CDS.1276 and ERR1022423.contigs.RAST.CDS.235
   MetaNetX MNXR47564

30. 11-methyl-3-oxo-dodecanoyl-ACPNADP+ oxidoreductase, EC 1.1.1.100
   11-methyl-3-oxo-dodecanoyl-ACP + H+ + NADPH <-> 11-methyl-3-hydroxy-dodecanoyl-ACP + NADP+  (cytosol)
   Genes: ERR1022423.contigs.RAST.CDS.236 or ERR1022423.contigs.RAST.CDS.2914
   MetaNetX MNXR27671

31. 11-methyl-3-hydroxy-dodecanoyl-ACP hydro-lyase, EC 4.2.1.59
   11-methyl-3-hydroxy-dodecanoyl-ACP -> 11-methyl-trans-dodec-2-enoyl-ACP + H2O  (cytosol)
   MetaNetX MNXR27672

32. 11-methyl-trans-dodec-2-enoyl-ACPNAD+ oxidoreductase (A-specific), EC 1.3.1.9
   11-methyl-trans-dodec-2-enoyl-ACP + H+ + NADH -> 11-methyl-dodecanoyl-ACP + NAD+  (cytosol)
   MetaNetX MNXR27716

33. 11-methyl-dodecanoyl-ACPmalonyl-[acyl-carrier-protein] C-acyltransferase (decarboxylating), EC 2.3.1.41
   11-methyl-dodecanoyl-ACP + H+ + Malonyl-[acyl-carrier protein] -> 13-methyl-3-oxo-tetra-decanoyl-ACP + acyl carrier protein + CO2  (cytosol)
   Genes: ERR1022423.contigs.RAST.CDS.1276 and ERR1022423.contigs.RAST.CDS.235
   MetaNetX MNXR47565

34. 13-methyl-3-oxo-tetra-decanoyl-ACPNADP+ oxidoreductase, EC 1.1.1.100
   13-methyl-3-oxo-tetra-decanoyl-ACP + H+ + NADPH <-> 13-methyl-3-hydroxy-tetra-decanoyl-ACP + NADP+  (cytosol)
   Genes: ERR1022423.contigs.RAST.CDS.236 or ERR1022423.contigs.RAST.CDS.2914
   MetaNetX MNXR27675

35. 13-methyl-3-hydroxy-tetra-decanoyl-ACP hydro-lyase, EC 4.2.1.59
   13-methyl-3-hydroxy-tetra-decanoyl-ACP -> 13-methyl-trans-tetra-dec-2-enoyl-ACP + H2O  (cytosol)
   MetaNetX MNXR27676

36. 13-methyl-trans-tetra-dec-2-enoyl-ACPNAD+ oxidoreductase (A-specific), EC 1.3.1.9
   13-methyl-trans-tetra-dec-2-enoyl-ACP + H+ + NADH -> 13-methyl-tetra-decanoyl-ACP + NAD+  (cytosol)
   MetaNetX MNXR27717

37. 13-methyl-tetra-decanoyl-ACPmalonyl-[acyl-carrier-protein] C-acyltransferase (decarboxylating), EC 2.3.1.41
   13-methyl-tetra-decanoyl-ACP + H+ + Malonyl-[acyl-carrier protein] -> 15-methyl-3-oxo-hexa-decanoyl-ACP + acyl carrier protein + CO2  (cytosol)
   Genes: ERR1022423.contigs.RAST.CDS.235 and ERR1022423.contigs.RAST.CDS.1276
   MetaNetX MNXR47566

38. 15-methyl-3-oxo-hexa-decanoyl-ACPNADP+ oxidoreductase, EC 1.1.1.100
   15-methyl-3-oxo-hexa-decanoyl-ACP + H+ + NADPH <-> 15-methyl-3-hydroxy-hexa-decanoyl-ACP + NADP+  (cytosol)
   Genes: ERR1022423.contigs.RAST.CDS.2914 or ERR1022423.contigs.RAST.CDS.236
   MetaNetX MNXR27679

39. 15-methyl-3-hydroxy-hexa-decanoyl-ACP hydro-lyase, EC 4.2.1.59
   15-methyl-3-hydroxy-hexa-decanoyl-ACP -> 15-methyl-trans-hexa-dec-2-enoyl-ACP + H2O  (cytosol)
   MetaNetX MNXR27680

40. 15-methyl-trans-hexa-dec-2-enoyl-ACPNAD+ oxidoreductase (A-specific), EC 1.3.1.9
   15-methyl-trans-hexa-dec-2-enoyl-ACP + H+ + NADH -> 15-methyl-hexa-decanoyl-ACP + NAD+  (cytosol)
   MetaNetX MNXR27718

41. 4-methyl-3-oxo-hexanoyl-ACPmalonyl-[acyl-carrier-protein] C-acyltransferase (decarboxylating), EC 2.3.1.41
   2-methylbutanoyl-ACP,2-methylbutyryl-ACP + H+ + Malonyl-[acyl-carrier protein] -> 4-methyl-3-oxo-hexanoyl-ACP + acyl carrier protein + CO2  (cytosol)
   Genes: ERR1022423.contigs.RAST.CDS.235 and ERR1022423.contigs.RAST.CDS.1276
   MetaNetX MNXR47554

42. 4-methyl-3-oxo-hexanoyl-ACPNADP+ oxidoreductase, EC 1.1.1.100
   4-methyl-3-oxo-hexanoyl-ACP + H+ + NADPH <-> 4-methyl-3-hydroxy-hexanoyl-ACP + NADP+  (cytosol)
   Genes: ERR1022423.contigs.RAST.CDS.236 or ERR1022423.contigs.RAST.CDS.2914
   MetaNetX MNXR27634

43. 4-methyl-3-hydroxy-hexanoyl-ACP hydro-lyase, EC 4.2.1.59
   4-methyl-3-hydroxy-hexanoyl-ACP -> 4-methyl-trans-hex-2-enoyl-ACP + H2O  (cytosol)
   MetaNetX MNXR27635

44. 4-methyl-trans-hex-2-enoyl-ACPNAD+ oxidoreductase (A-specific), EC 1.3.1.9
   4-methyl-trans-hex-2-enoyl-ACP + H+ + NADH -> 4-methyl-hexanoyl-ACP + NAD+  (cytosol)
   MetaNetX MNXR27707

45. 4-methyl-hexanoyl-ACPmalonyl-[acyl-carrier-protein] C-acyltransferase (decarboxylating), EC 2.3.1.41
   4-methyl-hexanoyl-ACP + H+ + Malonyl-[acyl-carrier protein] -> 6-methyl-3-oxo-octanoyl-ACP + acyl carrier protein + CO2  (cytosol)
   Genes: ERR1022423.contigs.RAST.CDS.1276 and ERR1022423.contigs.RAST.CDS.235
   MetaNetX MNXR47555

46. 6-methyl-3-oxo-octanoyl-ACPNADP+ oxidoreductase, EC 1.1.1.100
   6-methyl-3-oxo-octanoyl-ACP + H+ + NADPH <-> 6-methyl-3-hydroxy-octanoyl-ACP + NADP+  (cytosol)
   Genes: ERR1022423.contigs.RAST.CDS.236 or ERR1022423.contigs.RAST.CDS.2914
   MetaNetX MNXR27638

47. 6-methyl-3-hydroxy-octanoyl-ACP hydro-lyase, EC 4.2.1.59
   6-methyl-3-hydroxy-octanoyl-ACP -> 6-methyl-trans-oct-2-enoyl-ACP + H2O  (cytosol)
   MetaNetX MNXR27639

48. 6-methyl-trans-oct-2-enoyl-ACPNAD+ oxidoreductase (A-specific), EC 1.3.1.9
   6-methyl-trans-oct-2-enoyl-ACP + H+ + NADH -> 6-methyl-octanoyl-ACP + NAD+  (cytosol)
   MetaNetX MNXR27708

49. 6-methyl-octanoyl-ACPmalonyl-[acyl-carrier-protein] C-acyltransferase (decarboxylating), EC 2.3.1.41
   6-methyl-octanoyl-ACP + H+ + Malonyl-[acyl-carrier protein] -> 8-methyl-3-oxo-decanoyl-ACP + acyl carrier protein + CO2  (cytosol)
   Genes: ERR1022423.contigs.RAST.CDS.235 and ERR1022423.contigs.RAST.CDS.1276
   MetaNetX MNXR47556

50. 8-methyl-3-oxo-decanoyl-ACPNADP+ oxidoreductase, EC 1.1.1.100
   8-methyl-3-oxo-decanoyl-ACP + H+ + NADPH <-> 8-methyl-3-hydroxy-decanoyl-ACP + NADP+  (cytosol)
   Genes: ERR1022423.contigs.RAST.CDS.236 or ERR1022423.contigs.RAST.CDS.2914
   MetaNetX MNXR27642

51. 8-methyl-3-hydroxy-decanoyl-ACP hydro-lyase, EC 4.2.1.59
   8-methyl-3-hydroxy-decanoyl-ACP -> 8-methyl-trans-dec-2-enoyl-ACP + H2O  (cytosol)
   MetaNetX MNXR27643

52. 8-methyl-trans-dec-2-enoyl-ACPNAD+ oxidoreductase (A-specific), EC 1.3.1.9
   8-methyl-trans-dec-2-enoyl-ACP + H+ + NADH -> 8-methyl-decanoyl-ACP + NAD+  (cytosol)
   MetaNetX MNXR27709

53. 8-methyl-decanoyl-ACPmalonyl-[acyl-carrier-protein] C-acyltransferase (decarboxylating), EC 2.3.1.41
   8-methyl-decanoyl-ACP + H+ + Malonyl-[acyl-carrier protein] -> 10-methyl-3-oxo-dodecanoyl-ACP + acyl carrier protein + CO2  (cytosol)
   Genes: ERR1022423.contigs.RAST.CDS.235 and ERR1022423.contigs.RAST.CDS.1276
   MetaNetX MNXR47557

54. 10-methyl-3-oxo-dodecanoyl-ACPNADP+ oxidoreductase, EC 1.1.1.100
   10-methyl-3-oxo-dodecanoyl-ACP + H+ + NADPH <-> 10-methyl-3-hydroxy-dodecanoyl-ACP + NADP+  (cytosol)
   Genes: ERR1022423.contigs.RAST.CDS.236 or ERR1022423.contigs.RAST.CDS.2914
   MetaNetX MNXR27646

55. 10-methyl-3-hydroxy-dodecanoyl-ACP hydro-lyase, EC 4.2.1.59
   10-methyl-3-hydroxy-dodecanoyl-ACP -> 10-methyl-trans-dodec-2-enoyl-ACP + H2O  (cytosol)
   MetaNetX MNXR27647

56. 10-methyl-trans-dodec-2-enoyl-ACPNAD+ oxidoreductase (A-specific), EC 1.3.1.9
   10-methyl-trans-dodec-2-enoyl-ACP + H+ + NADH -> 10-methyl-dodecanoyl-ACP + NAD+  (cytosol)
   MetaNetX MNXR27710

57. 10-methyl-dodecanoyl-ACPmalonyl-[acyl-carrier-protein] C-acyltransferase (decarboxylating), EC 2.3.1.41
   10-methyl-dodecanoyl-ACP + H+ + Malonyl-[acyl-carrier protein] -> 12-methyl-3-oxo-tetra-decanoyl-ACP + acyl carrier protein + CO2  (cytosol)
   Genes: ERR1022423.contigs.RAST.CDS.235 and ERR1022423.contigs.RAST.CDS.1276
   MetaNetX MNXR47558

58. 12-methyl-3-oxo-tetra-decanoyl-ACPNADP+ oxidoreductase, EC 1.1.1.100
   12-methyl-3-oxo-tetra-decanoyl-ACP + H+ + NADPH <-> 12-methyl-3-hydroxy-tetra-decanoyl-ACP + NADP+  (cytosol)
   Genes: ERR1022423.contigs.RAST.CDS.2914 or ERR1022423.contigs.RAST.CDS.236
   MetaNetX MNXR27650

59. 12-methyl-3-hydroxy-tetra-decanoyl-ACP hydro-lyase, EC 4.2.1.59
   12-methyl-3-hydroxy-tetra-decanoyl-ACP -> 12-methyl-trans-tetra-dec-2-enoyl-ACP + H2O  (cytosol)
   MetaNetX MNXR27651

60. 12-methyl-trans-tetra-dec-2-enoyl-ACPNAD+ oxidoreductase (A-specific), EC 1.3.1.9
   12-methyl-trans-tetra-dec-2-enoyl-ACP + H+ + NADH -> 12-methyl-tetra-decanoyl-ACP + NAD+  (cytosol)
   MetaNetX MNXR27711

61. 12-methyl-tetra-decanoyl-ACPmalonyl-[acyl-carrier-protein] C-acyltransferase (decarboxylating), EC 2.3.1.41
   12-methyl-tetra-decanoyl-ACP + H+ + Malonyl-[acyl-carrier protein] -> 14-methyl-3-oxo-hexa-decanoyl-ACP + acyl carrier protein + CO2  (cytosol)
   Genes: ERR1022423.contigs.RAST.CDS.1276 and ERR1022423.contigs.RAST.CDS.235
   MetaNetX MNXR47559

62. 14-methyl-3-oxo-hexa-decanoyl-ACPNADP+ oxidoreductase, EC 1.1.1.100
   14-methyl-3-oxo-hexa-decanoyl-ACP + H+ + NADPH <-> 14-methyl-3-hydroxy-hexa-decanoyl-ACP + NADP+  (cytosol)
   Genes: ERR1022423.contigs.RAST.CDS.236 or ERR1022423.contigs.RAST.CDS.2914
   MetaNetX MNXR27654

63. 14-methyl-3-hydroxy-hexa-decanoyl-ACP hydro-lyase, EC 4.2.1.59
   14-methyl-3-hydroxy-hexa-decanoyl-ACP -> 14-methyl-trans-hexa-dec-2-enoyl-ACP + H2O  (cytosol)
   MetaNetX MNXR27655

64. 14-methyl-trans-hexa-dec-2-enoyl-ACPNAD+ oxidoreductase (A-specific), EC 1.3.1.9
   14-methyl-trans-hexa-dec-2-enoyl-ACP + H+ + NADH -> 14-methyl-hexa-decanoyl-ACP + NAD+  (cytosol)
   MetaNetX MNXR27712

65. 4-methyl-pentanoyl-ACPmalonyl-[acyl-carrier-protein] C-acyltransferase (decarboxylating), EC 2.3.1.41
   4-methyl-pentanoyl-ACP + H+ + Malonyl-[acyl-carrier protein] -> 6-methyl-3-oxo-heptanoyl-ACP + acyl carrier protein + CO2  (cytosol)
   Genes: ERR1022423.contigs.RAST.CDS.235 and ERR1022423.contigs.RAST.CDS.1276
   MetaNetX MNXR47569

66. 6-methyl-3-oxo-heptanoyl-ACPNADP+ oxidoreductase, EC 1.1.1.100
   6-methyl-3-oxo-heptanoyl-ACP + H+ + NADPH <-> 6-methyl-3-hydroxy-heptanoyl-ACP + NADP+  (cytosol)
   Genes: ERR1022423.contigs.RAST.CDS.2914 or ERR1022423.contigs.RAST.CDS.236
   MetaNetX MNXR27688

67. 3-oxoacyl-[acyl-carrier-protein] synthase (n-C6:0), EC 2.3.1.41
   Butyryl-ACP (n-C4:0ACP) + H+ + Malonyl-[acyl-carrier protein] -> 3-Oxohexanoyl-[acyl-carrier protein] + acyl carrier protein + CO2  (cytosol)
   Genes: ERR1022423.contigs.RAST.CDS.1276 and ERR1022423.contigs.RAST.CDS.235
   MetaNetX MNXR81385

68. 3-oxoacyl-[acyl-carrier-protein] reductase (n-C6:0), EC 1.1.1.100
   3-Oxohexanoyl-[acyl-carrier protein] + H+ + NADPH <-> (R)-3-Hydroxyhexanoyl-[acyl-carrier protein] + NADP+  (cytosol)
   Genes: ERR1022423.contigs.RAST.CDS.2914 or ERR1022423.contigs.RAST.CDS.236
   MetaNetX MNXR68190

69. 6-methyl-heptanoyl-ACPmalonyl-[acyl-carrier-protein] C-acyltransferase (decarboxylating), EC 2.3.1.41
   6-methyl-heptanoyl-ACP + H+ + Malonyl-[acyl-carrier protein] -> 8-methyl-3-oxo-nonanoyl-ACP + acyl carrier protein + CO2  (cytosol)
   Genes: ERR1022423.contigs.RAST.CDS.235 and ERR1022423.contigs.RAST.CDS.1276
   MetaNetX MNXR47570

70. 8-methyl-3-oxo-nonanoyl-ACPNADP+ oxidoreductase, EC 1.1.1.100
   8-methyl-3-oxo-nonanoyl-ACP + H+ + NADPH <-> 8-methyl-3-hydroxy-nonanoyl-ACP + NADP+  (cytosol)
   Genes: ERR1022423.contigs.RAST.CDS.236 or ERR1022423.contigs.RAST.CDS.2914
   MetaNetX MNXR27692

71. 3-oxoacyl-[acyl-carrier-protein] synthase (n-C8:0), EC 2.3.1.41
   H+ + Hexanoyl-ACP (n-C6:0ACP) + Malonyl-[acyl-carrier protein] -> 3-Oxooctanoyl-[acyl-carrier protein] + acyl carrier protein + CO2  (cytosol)
   Genes: ERR1022423.contigs.RAST.CDS.235 and ERR1022423.contigs.RAST.CDS.1276
   MetaNetX MNXR81386

72. 3-oxoacyl-[acyl-carrier-protein] reductase (n-C8:0), EC 1.1.1.100
   3-Oxooctanoyl-[acyl-carrier protein] + H+ + NADPH <-> (R)-3-Hydroxyoctanoyl-[acyl-carrier protein] + NADP+  (cytosol)
   Genes: ERR1022423.contigs.RAST.CDS.2914 or ERR1022423.contigs.RAST.CDS.236
   MetaNetX MNXR68191

73. 8-methyl-nonanoyl-ACPmalonyl-[acyl-carrier-protein] C-acyltransferase (decarboxylating), EC 2.3.1.41
   8-methyl-nonanoyl-ACP + H+ + Malonyl-[acyl-carrier protein] -> 10-methyl-3-oxo-undecanoyl-ACP + acyl carrier protein + CO2  (cytosol)
   Genes: ERR1022423.contigs.RAST.CDS.235 and ERR1022423.contigs.RAST.CDS.1276
   MetaNetX MNXR47571

74. 10-methyl-3-oxo-undecanoyl-ACPNADP+ oxidoreductase, EC 1.1.1.100
   10-methyl-3-oxo-undecanoyl-ACP + H+ + NADPH <-> 10-methyl-3-hydroxy-undecanoyl-ACP + NADP+  (cytosol)
   Genes: ERR1022423.contigs.RAST.CDS.2914 or ERR1022423.contigs.RAST.CDS.236
   MetaNetX MNXR27696

75. 3-hydroxyacyl-CoA ((R)-3-hydroxybutanoyl-CoA), EC 4.2.1.55
   (R)-3-hydroxybutanoyl-CoA(4-) <-> crotonoyl-CoA(4-) + H2O  (cytosol)
   Genes: ERR1022423.contigs.RAST.CDS.1455
   MetaNetX MNXR154

76. 3-hydroxyacyl-CoA dehydratase (3-hydroxybutanoyl-CoA), EC 4.2.1.17
   (S)-3-hydroxybutanoyl-CoA(4-) <-> crotonoyl-CoA(4-) + H2O  (cytosol)
   MetaNetX MNXR1863

77. 3-hydroxyacyl-CoA dehydrogenase (acetoacetyl-CoA), EC 1.1.1.35
   Acetoacetyl-CoA + H+ + NADH <-> (S)-3-hydroxybutanoyl-CoA(4-) + NAD+  (cytosol)
   Genes: unknown gene and ERR1022423.contigs.RAST.CDS.1456
   MetaNetX MNXR2899

78. 3-hydroxyacyl-CoA dehydrogenase (3-oxohexanoyl-CoA), EC 1.1.1.35
   3-Oxohexanoyl-CoA + H+ + NADH <-> (S)-3-Hydroxyhexanoyl-CoA + NAD+  (cytosol)
   Genes: ERR1022423.contigs.RAST.CDS.1456 and unknown gene
   MetaNetX MNXR2901

79. 3-hydroxyacyl-CoA dehydrogenase (3-oxooctanoyl-CoA), EC 1.1.1.35
   3-Oxooctanoyl-CoA + H+ + NADH <-> (S)-3-Hydroxyoctanoyl-CoA + NAD+  (cytosol)
   Genes: unknown gene and ERR1022423.contigs.RAST.CDS.1456
   MetaNetX MNXR2902

80. 3-hydroxyacyl-CoA dehydrogenase (3-oxodecanoyl-CoA), EC 1.1.1.35
   3-Oxodecanoyl-CoA + H+ + NADH <-> (S)-3-Hydroxydecanoyl-CoA + NAD+  (cytosol)
   Genes: unknown gene and ERR1022423.contigs.RAST.CDS.1456
   MetaNetX MNXR2903

81. 3-hydroxyacyl-CoA dehydrogenase (3-oxododecanoyl-CoA), EC 1.1.1.35
   3-Oxododecanoyl-CoA + H+ + NADH <-> (S)-3-Hydroxydodecanoyl-CoA + NAD+  (cytosol)
   Genes: ERR1022423.contigs.RAST.CDS.1456 and unknown gene
   MetaNetX MNXR2904

82. 3-hydroxyacyl-CoA dehydrogenase (3-oxotetradecanoyl-CoA), EC 1.1.1.35
   3-Oxotetradecanoyl-CoA + H+ + NADH <-> (S)-3-Hydroxytetradecanoyl-CoA + NAD+  (cytosol)
   Genes: unknown gene and ERR1022423.contigs.RAST.CDS.1456
   MetaNetX MNXR2905

83. 3-hydroxyacyl-CoA dehydrogenase (3-oxohexadecanoyl-CoA), EC 1.1.1.35
   3-oxopalmitoyl-CoA(4-) + H+ + NADH <-> (S)-3-Hydroxyhexadecanoyl-CoA + NAD+  (cytosol)
   Genes: unknown gene and ERR1022423.contigs.RAST.CDS.1456
   MetaNetX MNXR2906

84. 3-hydroxyacyl-CoA dehydrogenase (2-Methylacetoacetyl-CoA), EC 1.1.1.35
   (2S,3S)-3-hydroxy-2-methylbutanoyl-CoA(4-) + NAD+ <-> 2-methylacetoacetyl-CoA(4-) + H+ + NADH  (cytosol)
   Genes: unknown gene and ERR1022423.contigs.RAST.CDS.1456
   MetaNetX MNXR2909

85. 3-hydroxyadipyl-CoA dehydrogenase (NADH), EC 1.1.1.35
   (3S)-3-Hydroxyadipyl-CoA + NAD+ -> H+ + NADH + 3-Oxoadipyl-CoA  (cytosol)
   Genes: unknown gene and ERR1022423.contigs.RAST.CDS.1456
   MetaNetX MNXR60328

86. beta-ketoacyl-ACP synthase, EC 2.3.1.41
   Acetyl-ACP + H+ + Malonyl-[acyl-carrier protein] -> acyl carrier protein + Acetoacetyl-ACP + CO2  (cytosol)
   Genes: ERR1022423.contigs.RAST.CDS.235 and ERR1022423.contigs.RAST.CDS.1276
   MetaNetX MNXR83172

87. 3-oxoacyl-[acyl-carrier-protein] reductase (n-C4:0), EC 1.1.1.100
   Acetoacetyl-ACP + H+ + NADPH <-> (3R)-3-Hydroxyacyl-[acyl-carrier protein] + NADP+  (cytosol)
   Genes: ERR1022423.contigs.RAST.CDS.2914 or ERR1022423.contigs.RAST.CDS.236
   MetaNetX MNXR74285

88. Fatty acid biosynthesis (n-C18:0)
   Acetoacetyl-ACP + 23 H+ + 7 Malonyl-[acyl-carrier protein] + 16 NADPH -> 7 acyl carrier protein + 7 CO2 + 8 H2O + 16 NADP+ + Octadecanoyl-ACP (n-C18:0ACP)  (cytosol)

Subsystem: Fatty acid synthesis